Lipoprotein biosynthesis (signal peptide cleavage) in Nakamurella multipartita DSM 44233

Class: Protein modification. Proteins placed by automatic annotation (unreviewed entries).

Other members. Genes: lspA (Namu_3196, C8XCS5)
